# Riboflavin metabolism - Mycolicibacterium brumae
KEGG pathway mbrm00740
Organism: Mycolicibacterium brumae (Prokaryotes > Bacteria > Actinomycetota > Mycolicibacterium)
Projected from a reference pathway through KEGG orthologs, so not all of it need apply to this organism.
Class: Metabolism > Metabolism of cofactors and vitamins

Riboflavin biosynthesis, plants and bacteria, GTP => riboflavin/FMN/FAD (module M00125, partly present):
Step 1: GTP => 2,5-Diamino-6-(5-phospho-D-ribosylamino)pyrimidin-4(3H)-one. GTP + 4 H2O <=> Formate + 2,5-Diamino-6-(5-phospho-D-ribosylamino)pyrimidin-4(3H)-one + 2 Orthophosphate (R00425, EC 3.5.4.25). Catalysed by 3,4-dihydroxy 2-butanone 4-phosphate synthase / GTP cyclohydrolase II: L2Z93_002171.
Step 2: 2,5-Diamino-6-(5-phospho-D-ribosylamino)pyrimidin-4(3H)-one => 5-Amino-6-(5'-phosphoribosylamino)uracil. 2,5-Diamino-6-(5-phospho-D-ribosylamino)pyrimidin-4(3H)-one + H2O <=> 5-Amino-6-(5'-phosphoribosylamino)uracil + Ammonia (R03459, EC 3.5.4.26). Catalysed by diaminohydroxyphosphoribosylaminopyrimidine deaminase / 5-amino-6-(5-phosphoribosylamino)uracil reductase: ribD (L2Z93_002176).
Step 3: 5-Amino-6-(5'-phosphoribosylamino)uracil => 5-Amino-6-(5'-phospho-D-ribitylamino)uracil. 5-Amino-6-(5'-phospho-D-ribitylamino)uracil + NADP+ <=> 5-Amino-6-(5'-phosphoribosylamino)uracil + NADPH + H+ (R03458, EC 1.1.1.193). Catalysed by diaminohydroxyphosphoribosylaminopyrimidine deaminase / 5-amino-6-(5-phosphoribosylamino)uracil reductase: ribD.
Step 4: 5-Amino-6-(5'-phospho-D-ribitylamino)uracil => 5-Amino-6-(1-D-ribitylamino)uracil. Reaction R07280. No gene is listed for this step.
Step 5: New starting compound: D-Ribulose 5-phosphate => L-3,4-Dihydroxybutan-2-one 4-phosphate. D-Ribulose 5-phosphate <=> L-3,4-Dihydroxybutan-2-one 4-phosphate + Formate (R07281, EC 4.1.99.12). Catalysed by 3,4-dihydroxy 2-butanone 4-phosphate synthase / GTP cyclohydrolase II: L2Z93_002171.
Step 6: 5-Amino-6-(1-D-ribitylamino)uracil + L-3,4-Dihydroxybutan-2-one 4-phosphate => 6,7-Dimethyl-8-(D-ribityl)lumazine. 5-Amino-6-(1-D-ribitylamino)uracil + L-3,4-Dihydroxybutan-2-one 4-phosphate <=> 6,7-Dimethyl-8-(D-ribityl)lumazine + 2 H2O + Orthophosphate (R04457, EC 2.5.1.78). Catalysed by 6,7-dimethyl-8-ribityllumazine synthase: ribH (L2Z93_002170).
Step 7: 6,7-Dimethyl-8-(D-ribityl)lumazine => Riboflavin. 2 6,7-Dimethyl-8-(D-ribityl)lumazine <=> Riboflavin + 5-Amino-6-(1-D-ribitylamino)uracil (R00066, EC 2.5.1.9). Catalysed by riboflavin synthase: L2Z93_002172.
Step 8: Riboflavin => FMN. ATP + Riboflavin <=> ADP + FMN (R00549, EC 2.7.1.26). Catalysed by riboflavin kinase / FMN adenylyltransferase: L2Z93_002406.
Step 9: FMN => FAD. ATP + FMN <=> Diphosphate + FAD (R00161, EC 2.7.7.2). Catalysed by riboflavin kinase / FMN adenylyltransferase: L2Z93_002406.

Further reactions:
  Reduced FMN => Dimethylbenzimidazole. Reduced FMN + Oxygen <=> Dimethylbenzimidazole + D-Erythrose 4-phosphate + H2O (R09083, EC 1.13.11.79). Catalysed by 5,6-dimethylbenzimidazole synthase: bluB (L2Z93_000233).

Compounds on the reference map, across all species:
FAD; GTP; FMN; D-Ribulose 5-phosphate; Dimethylallyl diphosphate; Riboflavin; Ribitol; Reduced riboflavin; 5-Amino-6-(5'-phosphoribosylamino)uracil; 2,5-Diamino-6-(5-phospho-D-ribosylamino)pyrimidin-4(3H)-one; FADH2; Prenol; Lumichrome; Reduced FMN; Dimethylbenzimidazole; 6,7-Dimethyl-8-(D-ribityl)lumazine; 5-Amino-6-(5'-phospho-D-ribitylamino)uracil; 5-Amino-6-(1-D-ribitylamino)uracil; 7-Hydroxy-6-methyl-8-ribityllumazine; L-3,4-Dihydroxybutan-2-one 4-phosphate; 2-Amino-5-formylamino-6-(5-phospho-D-ribosylamino)pyrimidin-4(3H)-one; 2,5-Diamino-6-(5-phospho-D-ribitylamino)pyrimidin-4(3H)-one; Dimethylallyl phosphate; Prenylated FMNH2

Related pathways:
  Pentose phosphate pathway; Pentose and glucuronate interconversions; Purine metabolism; Porphyrin metabolism; Terpenoid backbone biosynthesis
